MapMan bin: Chromatin organisation
Species: Spirodela polyrhiza
Database: MapMan bin assignment (MapMan store resource 545)
Identifier: 12
Child terms with annotated genes: Chromatin organisation > chromatin structure (48); Chromatin organisation > histone chaperone activities (19); Chromatin organisation > post-translational histone modification (146); Chromatin organisation > nucleosome remodeling (73); Chromatin organisation > DNA methylation (37); Chromatin organisation > DNA homeostasis (6); Chromatin organisation > organelle machinery (6)

Chromatin organisation > chromatin structure (48):
- spipo1g0060300
- spipo0g0101100
- spipo5g0018700
- spipo9g0015400
- spipo3g0092800
- spipo16g0024900
- spipo12g0054500
- spipo24g0031800
- spipo22g0036400
- spipo20g0022800
- spipo6g0040300
- spipo14g0021600
- spipo1g0042800
- spipo5g0016200
- spipo5g0005800
- spipo3g0044700
- spipo9g0003000
- spipo10g0010500
- spipo1g0124700
- spipo0g0185900
- spipo23g0023100
- spipo23g0002200
- spipo29g0020800
- spipo2g0050400
- spipo0g0102400
- spipo4g0041700
- spipo6g0042500
- spipo0g0046100
- spipo6g0070400
- spipo12g0054700
- spipo9g0039400
- spipo7g0011100
- spipo14g0054600
- spipo22g0034700
- spipo0g0091700
- spipo24g0019600
- spipo28g0019000
- spipo4g0058000
- spipo13g0007500
- spipo22g0035700
- spipo2g0045100
- spipo23g0023700
- spipo1g0055800
- spipo16g0022300
- spipo1g0052200
- spipo16g0014500
- spipo7g0044700
- spipo23g0028600

Chromatin organisation > histone chaperone activities (19):
spipo0g0006500, spipo0g0043500, spipo12g0011700, spipo13g0012500, spipo13g0013300, spipo13g0043100, spipo14g0041700, spipo1g0068400, spipo20g0019000, spipo21g0018900, spipo21g0026300, spipo24g0003800, spipo27g0014900, spipo2g0102500, spipo4g0022900, spipo8g0033300, spipo8g0036400, spipo9g0027500, spipo9g0047600

Chromatin organisation > post-translational histone modification (146):
spipo11g0010600, spipo20g0037500, spipo3g0023800, spipo0g0127400, spipo9g0049300, spipo17g0043200, spipo3g0070800, spipo14g0047800, spipo11g0000400, spipo20g0011600, spipo0g0078900, spipo12g0050100, spipo28g0019200, spipo22g0002300, spipo5g0000600, spipo7g0033100, spipo7g0001000, spipo7g0001600, spipo0g0066400, spipo3g0103700, spipo16g0008300, spipo10g0029000, spipo6g0018800, spipo20g0023400, spipo11g0063000,
spipo2g0011700, spipo10g0036700, spipo0g0049200, spipo7g0012700, spipo11g0003400, spipo19g0010700, spipo30g0000900, spipo24g0007800, spipo6g0046000, spipo21g0023000, spipo12g0014900, spipo7g0012900, spipo3g0090100, spipo4g0034800, spipo4g0028300, spipo17g0007100, spipo9g0019100, spipo6g0066300, spipo4g0096200, spipo23g0024400, spipo3g0103800, spipo1g0027600, spipo2g0040800, spipo7g0040600, spipo29g0017700,
spipo21g0029500, spipo14g0011100, spipo32g0006700, spipo4g0108200, spipo2g0106900, spipo23g0034500, spipo4g0098800, spipo24g0028800, spipo2g0043600, spipo14g0003000, spipo16g0005100, spipo11g0045200, spipo15g0025400, spipo31g0012700, spipo5g0057200, spipo2g0094500, spipo9g0005600, spipo15g0043400, spipo4g0025700, spipo2g0015100, spipo2g0058300, spipo22g0024800, spipo11g0065300, spipo17g0016200, spipo13g0012700,
spipo19g0037700, spipo10g0047200, spipo0g0007800, spipo5g0016100, spipo24g0005000, spipo10g0020400, spipo0g0016100, spipo2g0059200, spipo6g0065200, spipo28g0026700, spipo12g0007700, spipo2g0062900, spipo4g0043900, spipo11g0050200, spipo9g0012500, spipo1g0003900, spipo3g0037000, spipo14g0016200, spipo9g0021200, spipo17g0019900, spipo9g0007400, spipo9g0017600, spipo8g0010700, spipo0g0081700, spipo6g0013500,
spipo10g0047800, spipo9g0005900, spipo24g0019200, spipo2g0039800, spipo7g0025600, spipo3g0038600, spipo5g0033400, spipo13g0043100, spipo10g0001800, spipo8g0039200, spipo19g0020100, spipo0g0079000, spipo1g0059800, spipo18g0021300, spipo6g0009600, spipo7g0068900, spipo24g0005100, spipo0g0111700, spipo19g0023300, spipo14g0022800, spipo9g0040500, spipo9g0033100, spipo11g0050400, spipo16g0053400, spipo5g0026900,
spipo8g0058400, spipo13g0030300, spipo11g0016500, spipo12g0025700, spipo6g0019000, spipo30g0014200, spipo4g0001900, spipo16g0020800, spipo16g0023500, spipo1g0113600, spipo5g0066600, spipo4g0081400, spipo13g0017300, spipo17g0030100, spipo16g0046800, spipo11g0021500, spipo30g0010500, spipo12g0004200, spipo19g0038700, spipo24g0017700, spipo24g0027400

Chromatin organisation > nucleosome remodeling (73):
spipo4g0024100, spipo2g0032100, spipo9g0059600, spipo6g0052200, spipo6g0038200, spipo7g0033000, spipo6g0025600, spipo0g0090400, spipo2g0087100, spipo17g0039500, spipo4g0057300, spipo13g0004300, spipo3g0006500, spipo2g0046600, spipo1g0005500, spipo14g0048600, spipo14g0002600, spipo1g0050900, spipo27g0017200, spipo5g0033400, spipo1g0017100, spipo11g0050200, spipo2g0060900, spipo7g0000700, spipo24g0010600,
spipo3g0055500, spipo2g0089400, spipo6g0011700, spipo2g0021200, spipo4g0049500, spipo15g0005500, spipo5g0014800, spipo24g0020100, spipo0g0127400, spipo1g0084000, spipo1g0117100, spipo6g0045400, spipo4g0072500, spipo4g0057400, spipo0g0068900, spipo12g0011800, spipo16g0048800, spipo30g0003600, spipo14g0047900, spipo20g0014800, spipo6g0072700, spipo1g0068400, spipo2g0040800, spipo5g0018300, spipo2g0103300,
spipo14g0025000, spipo12g0023800, spipo16g0045800, spipo9g0002900, spipo2g0061000, spipo4g0047100, spipo1g0055900, spipo4g0099300, spipo2g0049100, spipo9g0032900, spipo8g0025300, spipo6g0015700, spipo16g0041000, spipo4g0051800, spipo14g0041400, spipo2g0089500, spipo0g0111700, spipo0g0077400, spipo22g0005800, spipo7g0028200, spipo9g0043900, spipo2g0089600, spipo1g0083000

Chromatin organisation > DNA methylation (37):
- spipo1g0054700
- spipo4g0063300
- spipo8g0048400
- spipo1g0074900
- spipo1g0063800
- spipo14g0001800
- spipo17g0013700
- spipo9g0003300
- spipo16g0021100
- spipo28g0002800
- spipo14g0000100
- spipo2g0025500
- spipo2g0015500
- spipo4g0044400
- spipo2g0001100
- spipo3g0017600
- spipo8g0021600
- spipo2g0084900
- spipo8g0064100
- spipo17g0040000
- spipo0g0094400
- spipo10g0001800
- spipo7g0048300
- spipo24g0031500
- spipo23g0002600
- spipo3g0000700
- spipo16g0034100
- spipo3g0075500
- spipo19g0015000
- spipo7g0053100
- spipo11g0002900
- spipo14g0036000
- spipo3g0088300
- spipo18g0027300
- spipo2g0042300
- spipo9g0056400
- spipo0g0013500

Chromatin organisation > DNA homeostasis (6):
spipo14g0057900 spipo19g0034900 spipo19g0035000 spipo1g0119600 spipo29g0009800 spipo6g0061900

Chromatin organisation > organelle machinery (6):
spipo11g0002400 spipo13g0034600 spipo2g0095000 spipo3g0028200 spipo3g0105700 spipo9g0019300
